Organism: Corynebacterium incognitum. Proteins placed by automatic annotation (unreviewed entries).

Other members. Genes: lspA (H0194_01960, A0A7G7CS78)

Pathway: lipoprotein biosynthesis (signal peptide cleavage) (protein modification) in Corynebacterium incognitum.
